Organism: Limihaloglobus sulfuriphilus SM-Chi-D1, genome GCF_001999965.1 (Planctomycetota); 11 of 11 orthologous groups of one pathway present.

- PrsA, Phosphoribosylpyrophosphate synthetase (COG0462; EC 2.7.6.1): SMSP2_RS02155 (WP_146682386.1, 315 aa)
- HisG, ATP phosphoribosyltransferase (COG0040; EC 2.4.2.17): SMSP2_RS03035 (WP_146682548.1, 282 aa)
- HisI2, Phosphoribosyl-ATP pyrophosphohydrolase (COG0140; EC 3.6.1.31): SMSP2_RS03030 (WP_146682547.1, 87 aa)
- HisI1, Phosphoribosyl-AMP cyclohydrolase (COG0139; EC 3.5.4.19): SMSP2_RS10120 (WP_146683838.1, 141 aa)
- HisA, Phosphoribosylformimino-5-aminoimidazole carboxamide ribonucleotide (ProFAR) isomerase (COG0106; EC 5.3.1.16): SMSP2_RS08030 (WP_146683454.1, 239 aa)
- HisF, Imidazole glycerol-phosphate, synthase subunit (COG0107; EC 4.3.2.10): SMSP2_RS01815 (WP_146682324.1, 254 aa)
- HisH, Imidazole glycerol-phosphate synthase, glutamine amidotransferase subunit (COG0118; EC 4.3.2.10): SMSP2_RS01810 (WP_146682323.1, 204 aa)
- HisB2, Imidazole glycerol-phosphate dehydratase (COG0131; EC 4.2.1.19): SMSP2_RS10010 (WP_146683818.1, 193 aa)
- HisB1/GmhB, Histidinol phosphatase, HAD superfamily (COG0241; EC 3.1.3.15): SMSP2_RS08300 (WP_146683501.1, 428 aa)
- HIS2, Histidinol phosphatase, PHP family (COG1387; EC 3.1.3.15): SMSP2_RS11415 (WP_146684172.1, 278 aa)
- HisD, Histidinol dehydrogenase (COG0141; EC 1.1.1.23): SMSP2_RS07195 (WP_146683308.1, 438 aa)

Pathway or system: Histidine biosynthesis.
